Organism: Pseudonocardia ammonioxydans. Proteins placed by automatic annotation (unreviewed entries).

Other members. Genes: SAMN05216207_103827 (A0A1I5FI31), SAMN05216207_104439 (A0A1I5G924)

Pathway: vancomycin biosynthesis (antibiotic biosynthesis) in Pseudonocardia ammonioxydans.
